RNA processing > RNA decay > exosome complex > associated co-factors
Galdieria sulphuraria, MapMan bin assignment (Mercator4 X4, Ensembl Plants 39)

Identifier: 16.8.1.2
Parent bin: RNA processing > RNA decay > exosome complex
Child terms with annotated genes: RNA processing > RNA decay > exosome complex > associated co-factors > RRP6L exoribonuclease (1); RNA processing > RNA decay > exosome complex > associated co-factors > Dis3/RRP44 exoribonuclease (1); RNA processing > RNA decay > exosome complex > associated co-factors > Nuclear Exosome Targeting (NEXT) activation complex (3); RNA processing > RNA decay > exosome complex > associated co-factors > SUPERKILLER (SKI) regulation complex (2); RNA processing > RNA decay > exosome complex > associated co-factors > SOP1 RNA degradation surveillance factor (2)

RNA processing > RNA decay > exosome complex > associated co-factors > RRP6L exoribonuclease (1):
Gasu_19420

RNA processing > RNA decay > exosome complex > associated co-factors > Dis3/RRP44 exoribonuclease (1):
- Gasu_44820 (exoribonuclease R)

RNA processing > RNA decay > exosome complex > associated co-factors > Nuclear Exosome Targeting (NEXT) activation complex (3):
Gasu_33140, Gasu_25900, Gasu_41650

RNA processing > RNA decay > exosome complex > associated co-factors > SUPERKILLER (SKI) regulation complex (2):
- Gasu_25900 (ATP-dependent RNA helicase)
- Gasu_46100 (WD repeat-containing protein 61)

RNA processing > RNA decay > exosome complex > associated co-factors > SOP1 RNA degradation surveillance factor (2):
Gasu_04950, Gasu_15470
